Gluconeogenesis in Psychrobacter pasteurii

Class: Carbohydrate biosynthesis. Proteins placed by automatic annotation (unreviewed entries).

Member: pyruvate, water dikinase (EC 2.7.9.2). Genes: ppsA (A1019T_02136, A0A1R4EI33)
  pyruvate + ATP + H2O = phosphoenolpyruvate + AMP + phosphate + 2 H(+) [RHEA:11364]
Member: glucose-6-phosphate isomerase (EC 5.3.1.9). Genes: pgi (A1019T_00322, A0A1R4ECW8)
  alpha-D-glucose 6-phosphate = beta-D-fructose 6-phosphate [RHEA:11816]
Member: triose-phosphate isomerase (EC 5.3.1.1). Genes: tpiA (A1019T_00887, A0A1R4EEL1)
  D-glyceraldehyde 3-phosphate = dihydroxyacetone phosphate [RHEA:18585]
